IMP biosynthesis via de novo pathway in Metabacillus indicus

Class: Purine metabolism. Proteins placed by automatic annotation (unreviewed entries).

Sub-pathway: IMP from 5-formamido-1-(5-phospho-D-ribosyl)imidazole-4-carboxamide
Step 1 of 1: IMP cyclohydrolase (EC 3.5.4.10); phosphoribosylaminoimidazolecarboxamide formyltransferase (EC 2.1.2.3). Genes: purH (GS18_0207380, A0A084H1E7)
  IMP + H2O = 5-formamido-1-(5-phospho-D-ribosyl)imidazole-4-carboxamide [RHEA:18445]
  (6R)-10-formyltetrahydrofolate + 5-amino-1-(5-phospho-beta-D-ribosyl)imidazole-4-carboxamide = 5-formamido-1-(5-phospho-D-ribosyl)imidazole-4-carboxamide + (6S)-5,6,7,8-tetrahydrofolate [RHEA:22192]

Sub-pathway: N(1)-(5-phospho-D-ribosyl)glycinamide from 5-phospho-alpha-D-ribose 1-diphosphate
Step 1 of 2: amidophosphoribosyltransferase (EC 2.4.2.14). Genes: purF (GS18_0207395, A0A084H1F0)
  5-phospho-beta-D-ribosylamine + L-glutamate + diphosphate = 5-phospho-alpha-D-ribose 1-diphosphate + L-glutamine + H2O [RHEA:14905]
Step 2 of 2: phosphoribosylamine--glycine ligase (EC 6.3.4.13). Genes: purD (GS18_0207375, A0A084H1E6)
  5-phospho-beta-D-ribosylamine + glycine + ATP = N(1)-(5-phospho-beta-D-ribosyl)glycinamide + ADP + phosphate + H(+) [RHEA:17453]

Sub-pathway: N(2)-formyl-N(1)-(5-phospho-D-ribosyl)glycinamide from N(1)-(5-phospho-D-ribosyl)glycinamide (10-formyl THF route)
Step 1 of 1: phosphoribosylglycinamide formyltransferase 1 (EC 2.1.2.2). Genes: purN (GS18_0207385, A0A084H1E8)
  N(1)-(5-phospho-beta-D-ribosyl)glycinamide + (6R)-10-formyltetrahydrofolate = N(2)-formyl-N(1)-(5-phospho-beta-D-ribosyl)glycinamide + (6S)-5,6,7,8-tetrahydrofolate + H(+) [RHEA:15053]

Sub-pathway: 5-amino-1-(5-phospho-D-ribosyl)imidazole from N(2)-formyl-N(1)-(5-phospho-D-ribosyl)glycinamide
Step 1 of 2: phosphoribosylformylglycinamidine synthase (EC 6.3.5.3). Genes: purL (GS18_0207400, A0A084H1F1), purS (GS18_0207410, A0A084H1F3)
  N(2)-formyl-N(1)-(5-phospho-beta-D-ribosyl)glycinamide + L-glutamine + ATP + H2O = 2-formamido-N(1)-(5-O-phospho-beta-D-ribosyl)acetamidine + L-glutamate + ADP + phosphate + H(+) [RHEA:17129]
Step 1 of 2: phosphoribosylformylglycinamidine synthase (EC 6.3.5.3); glutaminase (EC 3.5.1.2). Genes: purQ (GS18_0207405, A0A084H1F2)
  N(2)-formyl-N(1)-(5-phospho-beta-D-ribosyl)glycinamide + L-glutamine + ATP + H2O = 2-formamido-N(1)-(5-O-phospho-beta-D-ribosyl)acetamidine + L-glutamate + ADP + phosphate + H(+) [RHEA:17129]
  L-glutamine + H2O = L-glutamate + NH4(+) [RHEA:15889]
Step 2 of 2: phosphoribosylformylglycinamidine cyclo-ligase (EC 6.3.3.1). Genes: purM (GS18_0207390, A0A084H1E9)
  2-formamido-N(1)-(5-O-phospho-beta-D-ribosyl)acetamidine + ATP = 5-amino-1-(5-phospho-beta-D-ribosyl)imidazole + ADP + phosphate + H(+) [RHEA:23032]

Sub-pathway: 5-amino-1-(5-phospho-D-ribosyl)imidazole-4-carboxylate from 5-amino-1-(5-phospho-D-ribosyl)imidazole (N5-CAIR route)
Step 1 of 2: 5-(carboxyamino)imidazole ribonucleotide synthase (EC 6.3.4.18). Genes: purK (GS18_0207425, A0A084H1F6)
  5-amino-1-(5-phospho-beta-D-ribosyl)imidazole + hydrogencarbonate + ATP = 5-carboxyamino-1-(5-phospho-D-ribosyl)imidazole + ADP + phosphate + 2 H(+) [RHEA:19317]
Step 2 of 2: 5-(carboxyamino)imidazole ribonucleotide mutase (EC 5.4.99.18). Genes: purE (GS18_0207430, A0A084H1F7)
  5-carboxyamino-1-(5-phospho-D-ribosyl)imidazole + H(+) = 5-amino-1-(5-phospho-D-ribosyl)imidazole-4-carboxylate [RHEA:13193]

Sub-pathway: 5-amino-1-(5-phospho-D-ribosyl)imidazole-4-carboxamide from 5-amino-1-(5-phospho-D-ribosyl)imidazole-4-carboxylate
Step 1 of 2: phosphoribosylaminoimidazolesuccinocarboxamide synthase (EC 6.3.2.6). Genes: purC (GS18_0207415, A0A084H1F4)
  5-amino-1-(5-phospho-D-ribosyl)imidazole-4-carboxylate + L-aspartate + ATP = (2S)-2-[5-amino-1-(5-phospho-beta-D-ribosyl)imidazole-4-carboxamido]succinate + ADP + phosphate + 2 H(+) [RHEA:22628]
Step 2 of 2: adenylosuccinate lyase (EC 4.3.2.2). Genes: GS18_0207420 (A0A084H1F5)
  N(6)-(1,2-dicarboxyethyl)-AMP = fumarate + AMP [RHEA:16853]
  (2S)-2-[5-amino-1-(5-phospho-beta-D-ribosyl)imidazole-4-carboxamido]succinate = 5-amino-1-(5-phospho-beta-D-ribosyl)imidazole-4-carboxamide + fumarate [RHEA:23920]

Sub-pathway: formate from 10-formyl-5,6,7,8-tetrahydrofolate
Step 1 of 1: formyltetrahydrofolate deformylase (EC 3.5.1.10). Genes: purU (GS18_0214440, A0A084GQY6)
  (6R)-10-formyltetrahydrofolate + H2O = (6S)-5,6,7,8-tetrahydrofolate + formate + H(+) [RHEA:19833]
